IMP biosynthesis via de novo pathway in Thermanaerovibrio velox DSM 12556

Class: Purine metabolism. Proteins placed by automatic annotation (unreviewed entries).

Sub-pathway: IMP from 5-formamido-1-(5-phospho-D-ribosyl)imidazole-4-carboxamide
Step 1 of 1: IMP cyclohydrolase (EC 3.5.4.10); phosphoribosylaminoimidazolecarboxamide formyltransferase (EC 2.1.2.3). Genes: purH (TheveDRAFT_1036, H0US75)
  IMP + H2O = 5-formamido-1-(5-phospho-D-ribosyl)imidazole-4-carboxamide [RHEA:18445]
  (6R)-10-formyltetrahydrofolate + 5-amino-1-(5-phospho-beta-D-ribosyl)imidazole-4-carboxamide = 5-formamido-1-(5-phospho-D-ribosyl)imidazole-4-carboxamide + (6S)-5,6,7,8-tetrahydrofolate [RHEA:22192]

Sub-pathway: N(1)-(5-phospho-D-ribosyl)glycinamide from 5-phospho-alpha-D-ribose 1-diphosphate
Step 1 of 2: amidophosphoribosyltransferase (EC 2.4.2.14). Genes: purF (TheveDRAFT_1033, H0US72)
  5-phospho-beta-D-ribosylamine + L-glutamate + diphosphate = 5-phospho-alpha-D-ribose 1-diphosphate + L-glutamine + H2O [RHEA:14905]
Step 2 of 2: phosphoribosylamine--glycine ligase (EC 6.3.4.13). Genes: purD (TheveDRAFT_1037, H0US76)
  5-phospho-beta-D-ribosylamine + glycine + ATP = N(1)-(5-phospho-beta-D-ribosyl)glycinamide + ADP + phosphate + H(+) [RHEA:17453]

Sub-pathway: N(2)-formyl-N(1)-(5-phospho-D-ribosyl)glycinamide from N(1)-(5-phospho-D-ribosyl)glycinamide (10-formyl THF route)
Step 1 of 1: phosphoribosylglycinamide formyltransferase 1 (EC 2.1.2.2). Genes: purN (TheveDRAFT_1035, H0US74)
  N(1)-(5-phospho-beta-D-ribosyl)glycinamide + (6R)-10-formyltetrahydrofolate = N(2)-formyl-N(1)-(5-phospho-beta-D-ribosyl)glycinamide + (6S)-5,6,7,8-tetrahydrofolate + H(+) [RHEA:15053]

Sub-pathway: 5-amino-1-(5-phospho-D-ribosyl)imidazole from N(2)-formyl-N(1)-(5-phospho-D-ribosyl)glycinamide
Step 1 of 2: phosphoribosylformylglycinamidine synthase (EC 6.3.5.3). Genes: purS (TheveDRAFT_1030, H0US69), purL (TheveDRAFT_1032, H0US71)
  N(2)-formyl-N(1)-(5-phospho-beta-D-ribosyl)glycinamide + L-glutamine + ATP + H2O = 2-formamido-N(1)-(5-O-phospho-beta-D-ribosyl)acetamidine + L-glutamate + ADP + phosphate + H(+) [RHEA:17129]
Step 1 of 2: phosphoribosylformylglycinamidine synthase (EC 6.3.5.3); glutaminase (EC 3.5.1.2). Genes: purQ (TheveDRAFT_1031, H0US70)
  N(2)-formyl-N(1)-(5-phospho-beta-D-ribosyl)glycinamide + L-glutamine + ATP + H2O = 2-formamido-N(1)-(5-O-phospho-beta-D-ribosyl)acetamidine + L-glutamate + ADP + phosphate + H(+) [RHEA:17129]
  L-glutamine + H2O = L-glutamate + NH4(+) [RHEA:15889]
Step 2 of 2: phosphoribosylformylglycinamidine cyclo-ligase (EC 6.3.3.1). Genes: purM (TheveDRAFT_1034, H0US73)
  2-formamido-N(1)-(5-O-phospho-beta-D-ribosyl)acetamidine + ATP = 5-amino-1-(5-phospho-beta-D-ribosyl)imidazole + ADP + phosphate + H(+) [RHEA:23032]

Sub-pathway: 5-amino-1-(5-phospho-D-ribosyl)imidazole-4-carboxylate from 5-amino-1-(5-phospho-D-ribosyl)imidazole (N5-CAIR route)
Step 2 of 2: 5-(carboxyamino)imidazole ribonucleotide mutase (EC 5.4.99.18). Genes: purE (TheveDRAFT_1038, H0US77)
  5-carboxyamino-1-(5-phospho-D-ribosyl)imidazole + H(+) = 5-amino-1-(5-phospho-D-ribosyl)imidazole-4-carboxylate [RHEA:13193]

Sub-pathway: 5-amino-1-(5-phospho-D-ribosyl)imidazole-4-carboxamide from 5-amino-1-(5-phospho-D-ribosyl)imidazole-4-carboxylate
Step 1 of 2: phosphoribosylaminoimidazolesuccinocarboxamide synthase (EC 6.3.2.6). Genes: purC (TheveDRAFT_1029, H0US68)
  5-amino-1-(5-phospho-D-ribosyl)imidazole-4-carboxylate + L-aspartate + ATP = (2S)-2-[5-amino-1-(5-phospho-beta-D-ribosyl)imidazole-4-carboxamido]succinate + ADP + phosphate + 2 H(+) [RHEA:22628]
Step 2 of 2: adenylosuccinate lyase (EC 4.3.2.2). Genes: TheveDRAFT_0785 (H0URJ5)
  (2S)-2-[5-amino-1-(5-phospho-beta-D-ribosyl)imidazole-4-carboxamido]succinate = 5-amino-1-(5-phospho-beta-D-ribosyl)imidazole-4-carboxamide + fumarate [RHEA:23920]
  N(6)-(1,2-dicarboxyethyl)-AMP = fumarate + AMP [RHEA:16853]
